Gluconeogenesis in Klebsiella michiganensis KCTC 1686

Class: Carbohydrate biosynthesis. Proteins placed by automatic annotation (unreviewed entries).

Member: fructose-bisphosphatase (EC 3.1.3.11). Genes: fbp (KOX_09115, A0A0H3H4X3)
  beta-D-fructose 1,6-bisphosphate + H2O = beta-D-fructose 6-phosphate + phosphate [RHEA:11064]
Member: pyruvate, water dikinase (EC 2.7.9.2). Genes: KOX_22850 (A0A0H3HFQ0)
  pyruvate + ATP + H2O = phosphoenolpyruvate + AMP + phosphate + 2 H(+) [RHEA:11364]
Member: glucose-6-phosphate isomerase (EC 5.3.1.9). Genes: pgi (KOX_08170, A0A0H3H6T9)
  alpha-D-glucose 6-phosphate = beta-D-fructose 6-phosphate [RHEA:11816]
Member: triose-phosphate isomerase (EC 5.3.1.1). Genes: tpiA (KOX_06045, A0A0H3H5Q0), tpiA (KOX_17440, A0A0H3HFF6)
  D-glyceraldehyde 3-phosphate = dihydroxyacetone phosphate [RHEA:18585]
Member: phosphoenolpyruvate carboxykinase (ATP) (EC 4.1.1.49). Genes: pckA (KOX_04670, A0A0H3GZR4), pckA (KOX_23370, A0A0H3HD60)
  oxaloacetate + ATP = phosphoenolpyruvate + ADP + CO2 [RHEA:18617]
